# Pseudomonas putida IEC33019

Carbohydrate-active enzymes of this genome, by CAZy family (locus or protein name [GenBank protein]).
Taxonomy ID: 303
Lineage: cellular organisms; Bacteria; Pseudomonadati; Pseudomonadota; Gammaproteobacteria; Pseudomonadales; Pseudomonadaceae; Pseudomonas; group; Pseudomonas putida
Glycoside Hydrolases (GH) in 32 proteins; GlycosylTransferases (GT) in 45 proteins; Polysaccharide Lyases (PL) in 2 proteins; Carbohydrate Esterases (CE) in 2 proteins; Carbohydrate-Binding Modules (CBM) in 7 proteins

GH3
  IEC33019_0689 (NagZ) [ANY86271.1]
  IEC33019_2462 (BglX) [ANY88008.1]
GH5
  IEC33019_0263 [ANY85869.1]
GH8
  IEC33019_4505 (BcsZ) [ANY90011.1]
GH13
  IEC33019_0818 (TreS) [ANY86396.1]
  IEC33019_0817 (Glge2) [ANY86395.1]
  IEC33019_0824 (TreY) [ANY86402.1]
GH15
  IEC33019_0832 [ANY86410.1]
GH17
  IEC33019_0310 [ANY85914.1]
GH17+GT2
  IEC33019_3519 (Bcsa_1) [ANY89039.1]
GH19
  IEC33019_3453 [ANY88975.1]
GH23
  IEC33019_1737 (Slt_2) [ANY87300.1]
  IEC33019_0762 (Mltf_1) [ANY86341.1]
  IEC33019_3605 (Mltf_2) [ANY89125.1]
  IEC33019_0675 (Slt_1) [ANY86257.1]
GH23+CBM50+CBM50
  IEC33019_2878 (MltD) [ANY88412.1]
GH24
  IEC33019_4957 [ANY90439.1]
GH50
  IEC33019_2340 [ANY87887.1]
GH73
  IEC33019_3183 (FlgJ) [ANY88715.1]
GH77
  IEC33019_0825 (MalQ) [ANY86403.1]
GH102
  IEC33019_4225 (MltA) [ANY89732.1]
GH103
  IEC33019_4638 (Mltb_1) [ANY90135.1]
  IEC33019_4645 (Mltb_2) [ANY90142.1]
GH104
  IEC33019_0397 [ANY86001.1]
GH148
  IEC33019_3887 [ANY89403.1]
GH186
  IEC33019_4279 (MdoG) [ANY89786.1]
GHnc
  IEC33019_p5407 [ANY85610.1]
  IEC33019_0537 [ANY86132.1]
  IEC33019_4644 [ANY90141.1]
GT2
  IEC33019_1583 [ANY87149.1]
  IEC33019_3882 (Wbbl_2) [ANY89398.1]
  IEC33019_3880 [ANY89396.1]
  IEC33019_4163 (EpsJ) [ANY89670.1]
  IEC33019_3877 [ANY89393.1]
  IEC33019_0047 [ANY85661.1]
  IEC33019_4507 (Bcsa_2) [ANY90013.1]
  IEC33019_4328 [ANY89835.1]
  IEC33019_2625 [ANY88171.1]
  IEC33019_4278 (OpgH) [ANY89785.1]
GT2+GT2+GT4
  IEC33019_3180 (PglI) [ANY88712.1]
GT2+GT4
  IEC33019_3165 (Wbbl_1) [ANY88697.1]
GT4
  IEC33019_3878 (Kane_2) [ANY89394.1]
  IEC33019_0435 [ANY86039.1]
  IEC33019_0432 [ANY86036.1]
  IEC33019_4867 (RfaG) [ANY90353.1]
  IEC33019_2500 (Mgta_1) [ANY88046.1]
  IEC33019_4197 (Epsf_2) [ANY89704.1]
  IEC33019_3818 (Mgta_2) [ANY89335.1]
  IEC33019_0436 (Kane_1) [ANY86040.1]
  IEC33019_0668 [ANY86250.1]
GT5
  IEC33019_0827 (GlgA) [ANY86405.1]
GT9
  IEC33019_4868 (RfaC) [ANY90354.1]
  IEC33019_4869 (RfaF) [ANY90355.1]
GT19
  IEC33019_3495 (LpxB) [ANY89015.1]
GT25
  IEC33019_3392 [ANY88918.1]
GT26
  IEC33019_3876 (TagA) [ANY89392.1]
GT28
  IEC33019_2569 (MurG) [ANY88115.1]
GT30
  IEC33019_4185 (WaaA) [ANY89692.1]
GT35
  IEC33019_4294 (MalP) [ANY89801.1]
GT51
  IEC33019_4532 (MrcB) [ANY90032.1]
  IEC33019_4351 (MrcA) [ANY89858.1]
  IEC33019_4025 (PbpF) [ANY89535.1]
  IEC33019_4375 (Pbpg_2) [ANY89882.1]
GT73
  IEC33019_4826 [ANY90312.1]
GT104
  IEC33019_0484 [ANY86085.1]
GT119
  IEC33019_2570 (FtsW) [ANY88116.1]
  IEC33019_4646 (MrdB) [ANY90143.1]
GT121
  IEC33019_4162 [ANY89669.1]
GTnc
  IEC33019_1280 [ANY86848.1]
  IEC33019_3179 [ANY88711.1]
  IEC33019_4194 [ANY89701.1]
PL5
  IEC33019_2631 (AlgL) [ANY88177.1]
PL7
  IEC33019_0925 [ANY86501.1]
CE4
  IEC33019_3080 (PgdA) [ANY88612.1]
CE11
  IEC33019_2563 (LpxC) [ANY88109.1]
CBM48+GH13
  IEC33019_0819 (GlgB) [ANY86397.1]
  IEC33019_0822 (GlgX) [ANY86400.1]
  IEC33019_0826 (TreZ) [ANY86404.1]
CBM50
  IEC33019_4156 (AmiC) [ANY89663.1]
  IEC33019_3478 (NlpD) [ANY88998.1]
  IEC33019_5006 [ANY90488.1]